# Teichoic acid biosynthesis - Nocardioides rotundus
KEGG pathway nro00552
Organism: Nocardioides rotundus (Prokaryotes > Bacteria > Actinomycetota > Nocardioides)
Projected from a reference pathway through KEGG orthologs, so not all of it need apply to this organism.
Only part of this genome's gene assignments is listed here.
Class: Metabolism > Glycan biosynthesis and metabolism

Reactions:
- di-trans,poly-cis-Undecaprenyl diphosphate => di-trans,poly-cis-Undecaprenyl phosphate. di-trans,poly-cis-Undecaprenyl diphosphate + H2O <=> di-trans,poly-cis-Undecaprenyl phosphate + Orthophosphate (R05627, EC 3.6.1.27). Catalysed by undecaprenyl-diphosphatase: K8W59_08870.
- UDP-N-acetyl-D-glucosamine + di-trans,poly-cis-Undecaprenyl phosphate => N-Acetyl-alpha-D-glucosaminyl-diphospho-ditrans,octacis-undecaprenol. UDP-N-acetyl-D-glucosamine + di-trans,poly-cis-Undecaprenyl phosphate <=> N-Acetyl-alpha-D-glucosaminyl-diphospho-ditrans,octacis-undecaprenol + UMP (R12859, EC 2.7.8.33). Catalysed by UDP-GlcNAc:undecaprenyl-phosphate/decaprenyl-phosphate GlcNAc-1-phosphate transferase: K8W59_11335.
